Fatty acid biosynthesis in Ustilago bromivora

Class: Lipid metabolism. Proteins placed by automatic annotation (unreviewed entries).

Member: very-long-chain (3R)-3-hydroxyacyl-CoA dehydratase (EC 4.2.1.134). Genes: UBRO2_03494 (A0A1K0FYG9)
  a very-long-chain (3R)-3-hydroxyacyl-CoA = a very-long-chain (2E)-enoyl-CoA + H2O [RHEA:45812]
Member: very-long-chain 3-oxoacyl-CoA reductase (EC 1.1.1.330). Genes: UBRO2_02567 (A0A8H8QL34)
  a very-long-chain (3R)-3-hydroxyacyl-CoA + NADP(+) = a very-long-chain 3-oxoacyl-CoA + NADPH + H(+) [RHEA:48680]
